Quinolate metabolism in Pelecanus crispus

Class: Secondary metabolite metabolism. Proteins placed by automatic annotation (unreviewed entries).

Member: aminocarboxymuconate-semialdehyde decarboxylase (EC 4.1.1.45). Genes: N334_11660 (A0A091T0S4)
  (2Z,4Z)-2-amino-3-carboxymuconate 6-semialdehyde + H(+) = 2-aminomuconate 6-semialdehyde + CO2 [RHEA:16557]
